AMP biosynthesis via salvage pathway in Methylobacterium soli

Class: Purine metabolism. Proteins placed by automatic annotation (unreviewed entries).

Sub-pathway: AMP from ADP
Step 1 of 1: adenylate kinase (EC 2.7.4.3). Genes: adk (F6X53_28750, A0A6L3SPL4), adk (F6X53_26850, A0A6L3SQJ3)
  AMP + ATP = 2 ADP [RHEA:12973]

Sub-pathway: AMP from adenine
Step 1 of 1: adenine phosphoribosyltransferase (EC 2.4.2.7). Genes: apt (F6X53_00770, A0A6L3T4F3)
  AMP + diphosphate = 5-phospho-alpha-D-ribose 1-diphosphate + adenine [RHEA:16609]
